Terpenoid backbone biosynthesis - Mesorhizobium sp. WSM1497
KEGG pathway mesw00900
Organism: Mesorhizobium sp. WSM1497 (Prokaryotes > Bacteria > Alphaproteobacteria > Mesorhizobium)
Derived from the reference map by orthology, which does not show that the pathway is active here.
Class: Metabolism > Metabolism of terpenoids and polyketides

[C5 isoprenoid biosynthesis, non-mevalonate pathway (module M00096, partly present)]
(1) D-Glyceraldehyde 3-phosphate + Pyruvate <=> 1-Deoxy-D-xylulose 5-phosphate. Pyruvate + D-Glyceraldehyde 3-phosphate <=> 1-Deoxy-D-xylulose 5-phosphate + CO2 (R05636, EC 2.2.1.7). Catalysed by 1-deoxy-D-xylulose-5-phosphate synthase: A9K65_027670.
(2) 1-Deoxy-D-xylulose 5-phosphate => 2-C-Methyl-D-erythritol 4-phosphate. Reaction R05688. No gene is listed for this step.
(3) 2-C-Methyl-D-erythritol 4-phosphate => 4-(Cytidine 5'-diphospho)-2-C-methyl-D-erythritol. 2-C-Methyl-D-erythritol 4-phosphate + CTP <=> 4-(Cytidine 5'-diphospho)-2-C-methyl-D-erythritol + Diphosphate (R05633, EC 2.7.7.60). Catalysed by 2-C-methyl-D-erythritol 4-phosphate cytidylyltransferase / 2-C-methyl-D-erythritol 2,4-cyclodiphosphate synthase: ispDF (A9K65_019910).
(4) 4-(Cytidine 5'-diphospho)-2-C-methyl-D-erythritol => 2-Phospho-4-(cytidine 5'-diphospho)-2-C-methyl-D-erythritol. 4-(Cytidine 5'-diphospho)-2-C-methyl-D-erythritol + ATP <=> 2-Phospho-4-(cytidine 5'-diphospho)-2-C-methyl-D-erythritol + ADP (R05634, EC 2.7.1.148). Catalysed by 4-diphosphocytidyl-2-C-methyl-D-erythritol kinase: A9K65_027895.
(5) 2-Phospho-4-(cytidine 5'-diphospho)-2-C-methyl-D-erythritol => 2-C-Methyl-D-erythritol 2,4-cyclodiphosphate. 2-Phospho-4-(cytidine 5'-diphospho)-2-C-methyl-D-erythritol <=> 2-C-Methyl-D-erythritol 2,4-cyclodiphosphate + CMP (R05637, EC 4.6.1.12). Catalysed by 2-C-methyl-D-erythritol 4-phosphate cytidylyltransferase / 2-C-methyl-D-erythritol 2,4-cyclodiphosphate synthase: ispDF.
(6) 2-C-Methyl-D-erythritol 2,4-cyclodiphosphate => 1-Hydroxy-2-methyl-2-butenyl 4-diphosphate. 2-C-Methyl-D-erythritol 2,4-cyclodiphosphate + 2 Reduced ferredoxin <=> 1-Hydroxy-2-methyl-2-butenyl 4-diphosphate + H2O + 2 Oxidized ferredoxin (R08689, EC 1.17.7.1). Catalysed by (E)-4-hydroxy-3-methylbut-2-enyl-diphosphate synthase: A9K65_007010. Alternatively: 1-Hydroxy-2-methyl-2-butenyl 4-diphosphate + H2O + Oxidized flavodoxin <=> 2-C-Methyl-D-erythritol 2,4-cyclodiphosphate + Reduced flavodoxin (R10859, EC 1.17.7.3). Catalysed by (E)-4-hydroxy-3-methylbut-2-enyl-diphosphate synthase: A9K65_007010.
(7) 1-Hydroxy-2-methyl-2-butenyl 4-diphosphate => Isopentenyl diphosphate. 1-Hydroxy-2-methyl-2-butenyl 4-diphosphate + 2 Reduced ferredoxin + 2 H+ <=> Isopentenyl diphosphate + 2 Oxidized ferredoxin + H2O (R05884, EC 1.17.7.4). Catalysed by 4-hydroxy-3-methylbut-2-en-1-yl diphosphate reductase: A9K65_027570.
(8) Isopentenyl diphosphate <=> Dimethylallyl diphosphate. Reaction R01123. No gene is listed for this step.

[C10-C20 isoprenoid biosynthesis, bacteria (module M00364, partly present)]
(1) Dimethylallyl diphosphate + Isopentenyl diphosphate => Geranyl diphosphate. Dimethylallyl diphosphate + Isopentenyl diphosphate <=> Diphosphate + Geranyl diphosphate (R01658, EC 2.5.1.1). Catalysed by farnesyl diphosphate synthase: A9K65_007035, A9K65_030720.
(2) Geranyl diphosphate + Isopentenyl diphosphate => trans,trans-Farnesyl diphosphate. Geranyl diphosphate + Isopentenyl diphosphate <=> Diphosphate + trans,trans-Farnesyl diphosphate (R02003, EC 2.5.1.10). Catalysed by farnesyl diphosphate synthase: A9K65_007035, A9K65_030720.
(3) trans,trans-Farnesyl diphosphate + Isopentenyl diphosphate => Geranylgeranyl diphosphate. Reaction R02061. No gene is listed for this step.

[Further reactions]
  Acetyl-CoA <=> Acetoacetyl-CoA. 2 Acetyl-CoA <=> CoA + Acetoacetyl-CoA (R00238, EC 2.3.1.9). Catalysed by acetyl-CoA C-acetyltransferase: A9K65_006835, A9K65_027060, A9K65_032195.
  1-Hydroxy-2-methyl-2-butenyl 4-diphosphate => Dimethylallyl diphosphate. Dimethylallyl diphosphate + 2 Oxidized ferredoxin + H2O <=> 1-Hydroxy-2-methyl-2-butenyl 4-diphosphate + 2 Reduced ferredoxin + 2 H+ (R08210, EC 1.17.7.4). Catalysed by 4-hydroxy-3-methylbut-2-en-1-yl diphosphate reductase: A9K65_027570.
  trans,trans-Farnesyl diphosphate => di-trans,poly-cis-Undecaprenyl diphosphate. trans,trans-Farnesyl diphosphate + 8 Isopentenyl diphosphate <=> di-trans,poly-cis-Undecaprenyl diphosphate + 8 Diphosphate (R06447, EC 2.5.1.31). Catalysed by undecaprenyl diphosphate synthase: A9K65_022185.
  trans,trans-Farnesyl diphosphate => all-trans-Octaprenyl diphosphate. trans,trans-Farnesyl diphosphate + 5 Isopentenyl diphosphate <=> all-trans-Octaprenyl diphosphate + 5 Diphosphate (R09248, EC 2.5.1.90). Catalysed by octaprenyl-diphosphate synthase: A9K65_027870.
